MapMan bin: Cellular respiration > oxidative phosphorylation > NADH dehydrogenase complex > non-core modules > alpha subcomplex > component NDUFA12
Species: Malus domestica
Database: MapMan bin assignment (PLAZA 5.0)
Identifier: 2.4.1.4.1.9
Parent bin: Cellular respiration > oxidative phosphorylation > NADH dehydrogenase complex > non-core modules > alpha subcomplex

Genes assigned to this bin (2):
- MD01G1235400
- MD07G1308200
